Pathway: Chagas disease - Vulpes vulpes (red fox)
KEGG pathway vvp05142
Organism: Vulpes vulpes (red fox) (Eukaryotes > Animals > Mammals > Carnivora)
Projected from a reference pathway through KEGG orthologs, so not all of it need apply to this organism.
Class: Human Diseases > Infectious disease: parasitic

Interactions and regulation (reference wiring, genes placed by orthology)
Key: -> activation, -| inhibition, => induced expression, =| repressed expression, --- binding, -+- dissociation, ..> indirect effect, -/- lost interaction, ... state change.
TLR4 -> TICAM1 (indirect effect)
TICAM1 => IFNB1; CCL5; 112918107 [CCL2] (indirect effect)
IFNG -> IFNGR1/IFNGR2
IFNGR1/IFNGR2 -> NOS2 (indirect effect)
TNF -> TNFRSF1A
TNFRSF1A -> NOS2 (indirect effect)
the complex of TLR6 + TLR2 -> MYD88
MYD88 -> IRAK1/IRAK4
MYD88 -> NOS2 (indirect effect)
IRAK1/IRAK4 -> TRAF6
TRAF6 -> MAP2K4; IKBKG/CHUK/IKBKB (indirect effect)
TRAF6 -> MAPK1/MAPK3; MAPK14 group (MAPK14, MAPK13, MAPK12, MAPK11) (phosphorylation, indirect effect)
MAP2K4 -> MAPK9/MAPK8/MAPK10 (phosphorylation)
MAPK9/MAPK8/MAPK10 -> FOS/JUN (phosphorylation)
FOS/JUN => IFNB1; CCL5; 112918107 [CCL2]; TNF; IL12A/IL12B; IL6; CXCL8
MAPK14 group -> FOS/JUN
MAPK14 group -> PPP2R1B group (PPP2R1B, PPP2R1A, PPP2R2C, PPP2R2A, PPP2R2D, PPP2R2B, PPP2CB, PPP2CA) (indirect effect)
PPP2R1B group -| IRAK1/IRAK4 (dephosphorylation)
MAPK1/MAPK3 -> FOS/JUN
IKBKG/CHUK/IKBKB phosphorylates NFKBIA
NFKBIA -+- NFKB1/RELA
NFKB1/RELA -> PPP2R1B group
NFKB1/RELA => IL1B
TLR9 -> MYD88
CALR -| C1QA/C1QB/C1QC
IL10 -| NOS2 (indirect effect)
TGFB1/TGFB2/TGFB3 -| NOS2 (indirect effect)
112920644 [ACE]/112920698 [ACE] -| KNG1
KNG1 -> BDKRB2
BDKRB2 -> GNA11 group (GNA11, GNA14, GNA15, 112922087 [GNAQ])
GNA11 group -> PLCB2 group (PLCB2, PLCB3, PLCB4, PLCB1) (indirect effect)
GNAI2 group (GNAI2, GNAI3, GNAI1, GNAO1) -> PLCB2 group (indirect effect)
GNAS/GNAL/112932169 [GNAS] -> ADCY1 (indirect effect)
PIK3R2 group (PIK3R2, PIK3R3, PIK3R1, PIK3CD, PIK3CA, PIK3CB) -> AKT3/AKT2/AKT1 via Phosphatidylinositol-3,4,5-trisphosphate
FASLG -> FAS
FAS -> FADD
FADD -> CASP8
FADD --- CFLAR
CFLAR -| CASP8
TNFRSF1A -> FADD (indirect effect)
the complex of TGFBR1 + TGFBR2 -> SMAD2 (phosphorylation)
SMAD2 => SERPINE1
FAS -> CASP8 (indirect effect)
CASP8 -> NFKBIA (indirect effect)
NFKB1/RELA => IL2
CD3D group (CD3D, CD3E, CD3G, CD247) -> CASP8 (indirect effect)

Genes
PIK3CD (112924665): phosphatidylinositol 4,5-bisphosphate 3-kinase catalytic subunit delta isoform [K00922; EC 2.7.1.153]
PIK3CA (112926217): phosphatidylinositol 4,5-bisphosphate 3-kinase catalytic subunit alpha isoform [K00922; EC 2.7.1.153]
PIK3CB (112934961): phosphatidylinositol 4,5-bisphosphate 3-kinase catalytic subunit beta isoform [K00922; EC 2.7.1.153]
112920644: angiotensin-converting enzyme-like protein Ace3 [K01283; EC 3.4.15.1]
112920698: angiotensin-converting enzyme [K01283; EC 3.4.15.1]
FADD (112924009): FAS-associated death domain protein [K02373]
NFKB1 (112908352): nuclear factor NF-kappa-B p105 subunit isoform X1 [K02580]
PIK3R2 (112913170): phosphatidylinositol 3-kinase regulatory subunit beta [K02649]
PIK3R3 (112914774): phosphatidylinositol 3-kinase regulatory subunit gamma isoform X1 [K02649]
PIK3R1 (112935820): phosphatidylinositol 3-kinase regulatory subunit alpha isoform X1 [K02649]
TNF (112913803): tumor necrosis factor [K03156]
TNFRSF1A (112917515): tumor necrosis factor receptor superfamily member 1A [K03158]
TRAF6 (112930471): TNF receptor-associated factor 6 [K03175; EC 2.3.2.27]
PPP2R1B (112925972): serine/threonine-protein phosphatase 2A 65 kDa regulatory subunit A beta isoform isoform X1 [K03456]
PPP2R1A (112931417): serine/threonine-protein phosphatase 2A 65 kDa regulatory subunit A alpha isoform [K03456]
KNG1 (112926295): kininogen-1 [K03898]
BDKRB2 (112930340): B2 bradykinin receptor isoform X1 [K03916]
SERPINE1 (112935788): plasminogen activator inhibitor 1 [K03982]
C1QA (112930176): complement C1q subcomponent subunit A [K03986]
C1QB (112930158): complement C1q subcomponent subunit B [K03987]
C1QC (112930142): complement C1q subcomponent subunit C [K03988]
C3 (112911820): complement C3 isoform X1 [K03990]
PPP2R2C (112920859): protein phosphatase 2, regulatory subunit B, gamma isoform X1 [K04354]
PPP2R2A (112926797): serine/threonine-protein phosphatase 2A 55 kDa regulatory subunit B alpha isoform isoform X1 [K04354]
PPP2R2D (112928797): serine/threonine-protein phosphatase 2A 55 kDa regulatory subunit B delta isoform isoform X1 [K04354]
PPP2R2B (112934990): serine/threonine-protein phosphatase 2A 55 kDa regulatory subunit B beta isoform isoform X1 [K04354]
MAPK1 (112907501): mitogen-activated protein kinase 1 [K04371; EC 2.7.11.24]
MAPK3 (112929340): mitogen-activated protein kinase 3 [K04371; EC 2.7.11.24]
FOS (112927292): proto-oncogene c-Fos [K04379]
PPP2CB (112916103): serine/threonine-protein phosphatase 2A catalytic subunit beta isoform [K04382; EC 3.1.3.16]
PPP2CA (112917055): serine/threonine-protein phosphatase 2A catalytic subunit alpha isoform [K04382; EC 3.1.3.16]
TGFBR2 (112921591): TGF-beta receptor type-2 [K04388; EC 2.7.11.30]
FASLG (112921762): tumor necrosis factor ligand superfamily member 6 [K04389]
FAS (112931965): tumor necrosis factor receptor superfamily member 6 [K04390]
CASP8 (112922873): caspase-8 [K04398; EC 3.4.22.61]
MAP2K4 (112924907): dual specificity mitogen-activated protein kinase kinase 4 [K04430; EC 2.7.12.2]
MAPK9 (112911881): mitogen-activated protein kinase 9 isoform X1 [K04440; EC 2.7.11.24]
MAPK8 (112913098): mitogen-activated protein kinase 8 isoform X1 [K04440; EC 2.7.11.24]
MAPK10 (112919676): mitogen-activated protein kinase 10 isoform X1 [K04440; EC 2.7.11.24]
MAPK14 (112913931): mitogen-activated protein kinase 14 isoform X1 [K04441; EC 2.7.11.24]
MAPK13 (112913932): mitogen-activated protein kinase 13 isoform X1 [K04441; EC 2.7.11.24]
MAPK12 (112935862): mitogen-activated protein kinase 12 [K04441; EC 2.7.11.24]
MAPK11 (112935863): mitogen-activated protein kinase 11 [K04441; EC 2.7.11.24]
JUN (112926091): LOW QUALITY PROTEIN: transcription factor AP-1 [K04448]
AKT3 (112923528): RAC-gamma serine/threonine-protein kinase isoform X1 [K04456; EC 2.7.11.1]
AKT2 (112928376): RAC-beta serine/threonine-protein kinase [K04456; EC 2.7.11.1]
AKT1 (112930303): RAC-alpha serine/threonine-protein kinase isoform X1 [K04456; EC 2.7.11.1]
CHUK (112914804): inhibitor of nuclear factor kappa-B kinase subunit alpha isoform X1 [K04467; EC 2.7.11.10]
SMAD2 (112918856): mothers against decapentaplegic homolog 2 isoform X1 [K04500]
IL1B (112916797): interleukin-1 beta [K04519]
GNAO1 (112929627): guanine nucleotide-binding protein G(o) subunit alpha [K04534]
GNAI2 (112911158): guanine nucleotide-binding protein G(i) subunit alpha-2 isoform X1 [K04630]
GNAI3 (112918267): guanine nucleotide-binding protein G(k) subunit alpha [K04630]
GNAI1 (112925393): guanine nucleotide-binding protein G(i) subunit alpha-1 isoform X1 [K04630]
GNAS (112932168): guanine nucleotide-binding protein G(s) subunit alpha isoforms XLas isoform X1 [K04632]
112932169: neuroendocrine secretory protein 55 [K04632]
GNAL (112925297): guanine nucleotide-binding protein G(olf) subunit alpha isoform X1 [K04633]
112922087: guanine nucleotide-binding protein G(q) subunit alpha [K04634]
GNA11 (112935541): guanine nucleotide-binding protein subunit alpha-11 [K04635]
GNA14 (112922088): guanine nucleotide-binding protein subunit alpha-14 [K04636]
GNA15 (112935614): guanine nucleotide-binding protein subunit alpha-15 [K04637]
TGFBR1 (112930794): TGF-beta receptor type-1 [K04674; EC 2.7.11.30]
IFNG (112922237): interferon gamma [K04687]
CFLAR (112922876): CASP8 and FADD-like apoptosis regulator [K04724]
MYD88 (112921656): myeloid differentiation primary response protein MyD88 [K04729]
IRAK1 (112911496): interleukin-1 receptor-associated kinase 1 [K04730; EC 2.7.11.1]
IRAK4 (112921061): interleukin-1 receptor-associated kinase 4 [K04733; EC 2.7.11.1]
NFKBIA (112935347): NF-kappa-B inhibitor alpha [K04734]
RELA (112924254): transcription factor p65 isoform X1 [K04735]
IFNGR1 (112919471): interferon gamma receptor 1 [K05132]
IFNGR2 (112909266): interferon gamma receptor 2 isoform X1 [K05133]
IL6 (112915865): interleukin-6 [K05405]
IL12A (112933314): interleukin-12 subunit alpha isoform X1 [K05406]
IFNB1 (112921940): interferon beta [K05415]
IL12B (112928651): interleukin-12 subunit beta [K05425]
IL2 (112933619): interleukin-2 [K05429]
IL10 (112910982): interleukin-10 [K05443]
TICAM1 (112935599): TIR domain-containing adapter molecule 1 [K05842]
PLCB2 (112919942): 1-phosphatidylinositol 4,5-bisphosphate phosphodiesterase beta-2 isoform X1 [K05858; EC 3.1.4.11]
PLCB3 (112924037): 1-phosphatidylinositol 4,5-bisphosphate phosphodiesterase beta-3 [K05858; EC 3.1.4.11]
PLCB4 (112930053): 1-phosphatidylinositol 4,5-bisphosphate phosphodiesterase beta-4 isoform X1 [K05858; EC 3.1.4.11]
PLCB1 (112930054): 1-phosphatidylinositol 4,5-bisphosphate phosphodiesterase beta-1 isoform X1 [K05858; EC 3.1.4.11]
CD3D (112920226): T-cell surface glycoprotein CD3 delta chain isoform X1 [K06450]
CD3E (112920227): T-cell surface glycoprotein CD3 epsilon chain [K06451]
CD3G (112920225): T-cell surface glycoprotein CD3 gamma chain [K06452]
CD247 (112923417): T-cell surface glycoprotein CD3 zeta chain [K06453]
IKBKB (112916156): inhibitor of nuclear factor kappa-B kinase subunit beta isoform X1 [K07209; EC 2.7.11.10]
IKBKG (112911512): NF-kappa-B essential modulator isoform X1 [K07210]
ADCY1 (112911455): adenylate cyclase type 1 [K08041; EC 4.6.1.1]
CALR (112908141): calreticulin [K08057]
CXCL8 (112909246): interleukin-8 [K10030]
TLR2 (112933419): toll-like receptor 2 [K10159]
TLR4 (112923099): toll-like receptor 4 isoform X1 [K10160]
TLR9 (112908648): toll-like receptor 9 [K10161]
TLR6 (112919276): toll-like receptor 6 [K10169]
CCL5 (112918099): C-C motif chemokine 5 [K12499]
NOS2 (112933146): nitric oxide synthase, inducible isoform X1 [K13241; EC 1.14.13.39]
TGFB1 (112928349): transforming growth factor beta-1 isoform X1 [K13375]
TGFB2 (112914338): transforming growth factor beta-2 isoform X1 [K13376]
TGFB3 (112927298): transforming growth factor beta-3 [K13377]
112918107: C-C motif chemokine 2 [K14624]
